# Glyoxylate and dicarboxylate metabolism - Tenacibaculum maritimum
KEGG pathway tmar00630
Organism: Tenacibaculum maritimum (Prokaryotes > Bacteria > Bacteroidota > Tenacibaculum)
The steps and any description are KEGG's general ones. This genome's genes are matched to them by orthology.
Class: Metabolism > Carbohydrate metabolism

Glyoxylate cycle (module M00012, complete in this genome)
Step 1: Acetyl-CoA + Oxaloacetate <=> Citrate. Citrate + CoA <=> Acetyl-CoA + H2O + Oxaloacetate (R00351, EC 2.3.3.1). Catalysed by citrate synthase: gltA (MARIT_2336).
Step 2: Citrate <=> cis-Aconitate. Citrate <=> cis-Aconitate + H2O (R01325, EC 4.2.1.3). Catalysed by aconitate hydratase 2 / 2-methylisocitrate dehydratase: acnB (MARIT_1332).
Step 3: cis-Aconitate <=> Isocitrate. Isocitrate <=> cis-Aconitate + H2O (R01900, EC 4.2.1.3). Catalysed by aconitate hydratase 2 / 2-methylisocitrate dehydratase: acnB.
Step 4: Isocitrate => Glyoxylate. Isocitrate <=> Succinate + Glyoxylate (R00479, EC 4.1.3.1). Catalysed by isocitrate/methylisocitrate lyase: aceA (MARIT_2180).
Step 5: Acetyl-CoA + Glyoxylate <=> (S)-Malate. (S)-Malate + CoA <=> Acetyl-CoA + H2O + Glyoxylate (R00472, EC 2.3.3.9). Catalysed by malate synthase: aceB (MARIT_2181).
Step 6: (S)-Malate <=> Oxaloacetate. (S)-Malate + NAD+ <=> Oxaloacetate + NADH + H+ (R00342, EC 1.1.1.37). Catalysed by malate dehydrogenase: mdh (MARIT_0889).

Photorespiration (module M00532, partly present)
Step 1: D-Ribulose 1,5-bisphosphate => 2-Phosphoglycolate + 3-Phospho-D-glycerate. Reaction R03140. No gene is listed for this step.
Step 2: 2-Phosphoglycolate => Glycolate. Reaction R01334. No gene is listed for this step.
Step 3: Glycolate + Oxygen <=> Glyoxylate + Hydrogen peroxide. Reaction R00475. No gene is listed for this step.
Step 4: Hydrogen peroxide => Oxygen. 2 Hydrogen peroxide <=> Oxygen + 2 H2O (R00009, EC 1.11.1.6). Catalysed by catalase: katB (MARIT_2408).
Step 5: From the product of step 3: Glyoxylate + L-Glutamate => 2-Oxoglutarate + Glycine. Glycine + 2-Oxoglutarate <=> Glyoxylate + L-Glutamate (R00372, EC 2.6.1.44). Catalysed by alanine-glyoxylate transaminase / serine-glyoxylate transaminase / serine-pyruvate transaminase: MARIT_2551.
* Alternative to step 5: Glyoxylate => Glycine. L-Alanine + Glyoxylate <=> Pyruvate + Glycine (R00369, EC 2.6.1.44). Catalysed by alanine-glyoxylate transaminase / serine-glyoxylate transaminase / serine-pyruvate transaminase: MARIT_2551.
Step 6: Glycine => L-Serine. 5,10-Methylenetetrahydrofolate + Glycine + H2O <=> Tetrahydrofolate + L-Serine (R00945, EC 2.1.2.1). Catalysed by glycine hydroxymethyltransferase: glyA (MARIT_1576).
Step 7: L-Serine + Glyoxylate <=> Hydroxypyruvate + Glycine (R00588, EC 2.6.1.45). Catalysed by alanine-glyoxylate transaminase / serine-glyoxylate transaminase / serine-pyruvate transaminase: MARIT_2551.
Step 8: Hydroxypyruvate => D-Glycerate. Reaction R01388 or R01392. No gene is listed for this step.
Step 9: D-Glycerate => 3-Phospho-D-glycerate. Reaction R01514. No gene is listed for this step.
Step 10: From the product of step 7: Glycine => Ammonia. Glycine + Tetrahydrofolate + NAD+ <=> 5,10-Methylenetetrahydrofolate + Ammonia + CO2 + NADH + H+ (R01221, EC 1.4.1.27). Catalysed by glycine cleavage system P protein (glycine dehydrogenase): gcvP (MARIT_1008); dihydrolipoyl dehydrogenase: lpdA (MARIT_2062), lpd (MARIT_0782); glycine cleavage system T protein (aminomethyltransferase): gcvT (MARIT_1765); glycine cleavage system H protein: gcvH (MARIT_2959).

Propanoyl-CoA metabolism, propanoyl-CoA => succinyl-CoA (module M00741, partly present)
Step 1: Propanoyl-CoA => (S)-Methylmalonyl-CoA. Reaction R01859. No gene is listed for this step.
Step 2: (S)-Methylmalonyl-CoA => (R)-Methylmalonyl-CoA. (R)-Methylmalonyl-CoA <=> (S)-Methylmalonyl-CoA (R02765, EC 5.1.99.1). Catalysed by methylmalonyl-CoA/ethylmalonyl-CoA epimerase: yqjC (MARIT_0378).
Step 3: (R)-Methylmalonyl-CoA <=> Succinyl-CoA (R00833, EC 5.4.99.2). Catalysed by methylmalonyl-CoA mutase: mutB (MARIT_0902), mutA (MARIT_0903).

Further reactions
* Acetyl-CoA => Acetoacetyl-CoA. 2 Acetyl-CoA <=> CoA + Acetoacetyl-CoA (R00238, EC 2.3.1.9). Catalysed by acetyl-CoA C-acetyltransferase: phbA (MARIT_2188), MARIT_0504.
* (2S)-Ethylmalonyl-CoA <=> (2R)-Ethylmalonyl-CoA (R09979, EC 5.1.99.1). Catalysed by methylmalonyl-CoA/ethylmalonyl-CoA epimerase: yqjC.
* L-Glutamate => L-Glutamine. ATP + L-Glutamate + Ammonia <=> ADP + Orthophosphate + L-Glutamine (R00253, EC 6.3.1.2). Catalysed by glutamine synthetase: glnA (MARIT_2467), glnII (MARIT_2468).
* Acetate => Acetyl-CoA. ATP + Acetate + CoA <=> AMP + Diphosphate + Acetyl-CoA (R00235, EC 6.2.1.1). Catalysed by acetyl-CoA synthetase: acs (MARIT_1369).

Compounds on the reference map, across all species
Oxygen; CO2; Ammonia; Pyruvate; Acetyl-CoA; L-Glutamate; 2-Oxoglutarate; Hydrogen peroxide; Acetate; Oxaloacetate; Glycine; Succinate; Glyoxylate; Formate; L-Glutamine; L-Serine; Succinyl-CoA; Propanoyl-CoA; Glycerone phosphate; Butanoyl-CoA; (S)-Malate; Citrate; Glycolate; Hydroxypyruvate; 3-Phospho-D-glycerate; Oxalate; D-Glycerate; Glycolaldehyde; Isocitrate; Oxalyl-CoA; Acetoacetyl-CoA; cis-Aconitate; meso-Tartaric acid; 2-Phospho-D-glycerate; (S)-Methylmalonyl-CoA; Formyl-CoA; Crotonoyl-CoA; Pentanoyl-CoA; (R,R)-Tartaric acid; Dihydroxyfumarate; 2-Phosphoglycolate; 4-Hydroxy-2-oxoglutarate; 2-Hydroxy-3-oxopropanoate; D-Ribulose 1,5-bisphosphate; (R)-Methylmalonyl-CoA; Ethylene glycol; Mesaconate; 3-Ethylmalate; 3-Oxalomalate; 3-Propylmalate; Formyl phosphate; 2-Hydroxy-3-oxoadipate; 2-Hydroxy-3-oxosuccinate; trans-2,3-Epoxysuccinate; (R)-3-Hydroxybutanoyl-CoA; L-threo-3-Methylaspartate; L-Malyl-CoA; L-erythro-3-Methylmalyl-CoA; 2-Methylfumaryl-CoA; N-Formylderivatives; (2S)-Ethylmalonyl-CoA; (2S)-Methylsuccinyl-CoA; (2R)-Ethylmalonyl-CoA; D-Ribulose 1-phosphate

Modules complete in this genome
* Glyoxylate cycle (M00012)
* Glycine cleavage system (M00621)

Related pathways
* Glycolysis / Gluconeogenesis; Citrate cycle (TCA cycle); Pentose phosphate pathway; Ascorbate and aldarate metabolism; Fatty acid degradation; Purine metabolism; Alanine, aspartate and glutamate metabolism; Glycine, serine and threonine metabolism; Pyruvate metabolism; Carbon fixation by Calvin cycle; Vitamin B6 metabolism; Nitrogen metabolism
